Organism: Stappia albiluteola. Proteins placed by automatic annotation (unreviewed entries).

Sub-pathway: 5-aminolevulinate from glycine
Step 1 of 1: 5-aminolevulinate synthase (EC 2.3.1.37). Genes: hemA (H2509_10585, A0A839AEV9)
  succinyl-CoA + glycine + H(+) = 5-aminolevulinate + CO2 + CoA [RHEA:12921]

Sub-pathway: coproporphyrinogen-III from 5-aminolevulinate
Step 1 of 4: porphobilinogen synthase (EC 4.2.1.24). Genes: hemB (H2509_05865, A0A839AAG5)
  2 5-aminolevulinate = porphobilinogen + 2 H2O + H(+) [RHEA:24064]
Step 2 of 4: hydroxymethylbilane synthase (EC 2.5.1.61). Genes: hemC (H2509_15220, A0A839AIY9)
  4 porphobilinogen + H2O = hydroxymethylbilane + 4 NH4(+) [RHEA:13185]
Step 3 of 4: uroporphyrinogen-III synthase (EC 4.2.1.75). Genes: H2509_15215 (A0A839AHG5)
  hydroxymethylbilane = uroporphyrinogen III + H2O [RHEA:18965]
Step 4 of 4: uroporphyrinogen decarboxylase (EC 4.1.1.37). Genes: hemE (H2509_17420, A0A839AGC2)
  uroporphyrinogen III + 4 H(+) = coproporphyrinogen III + 4 CO2 [RHEA:19865]

Sub-pathway: protoporphyrinogen-IX from coproporphyrinogen-III (AdoMet route)
Step 1 of 1: coproporphyrinogen dehydrogenase (EC 1.3.98.3). Genes: hemN (H2509_00955, A0A839A9F5), hemN (H2509_18535, A0A839AGZ2)
  coproporphyrinogen III + 2 S-adenosyl-L-methionine = protoporphyrinogen IX + 2 5'-deoxyadenosine + 2 L-methionine + 2 CO2 [RHEA:15425]

Sub-pathway: protoporphyrinogen-IX from coproporphyrinogen-III (O2 route)
Step 1 of 1: coproporphyrinogen oxidase (EC 1.3.3.3). Genes: hemF (H2509_01175, A0A839A8S0)
  coproporphyrinogen III + O2 + 2 H(+) = protoporphyrinogen IX + 2 CO2 + 2 H2O [RHEA:18257]

Sub-pathway: protoporphyrin-IX from protoporphyrinogen-IX
Step 1 of 1. Genes: hemJ (H2509_17425, A0A839AGV6)
  protoporphyrinogen IX + 3 A = protoporphyrin IX + 3 AH2 [RHEA:62000]

Pathway: protoporphyrin-IX biosynthesis (porphyrin-containing compound metabolism) in Stappia albiluteola.
